Organism: Triticum aestivum
Source: MapMan bin assignment (PLAZA 5.0)

Component PSF1 (3):
- LOC123152116 (DNA replication complex GINS protein PSF1)
- LOC123170452 (DNA replication complex GINS protein PSF1)
- LOC123093492 (DNA replication complex GINS protein PSF1)

Component PSF2 (3):
LOC123144884 LOC123067312 LOC123175958

Component PSF3 (7):
- LOC123058675 (probable DNA replication complex GINS protein PSF3)
- LOC123063859 (probable DNA replication complex GINS protein PSF3)
- LOC123071042 (probable DNA replication complex GINS protein PSF3)
- LOC123071045 (probable DNA replication complex GINS protein PSF3)
- LOC123074864 (probable DNA replication complex GINS protein PSF3)
- LOC123141284 (probable DNA replication complex GINS protein PSF3)
- LOC123182714 (probable DNA replication complex GINS protein PSF3)

Component SLD5 (3):
LOC123062933, LOC123071800, LOC123080121

MapMan bin: Cell cycle organisation > DNA replication > initiation > GINS DNA replication fork maintenance complex
Identifier: 13.2.2.5
Parent bin: Cell cycle organisation > DNA replication > initiation
Child terms with annotated genes: Cell cycle organisation > DNA replication > initiation > GINS DNA replication fork maintenance complex > component PSF1 (3); Cell cycle organisation > DNA replication > initiation > GINS DNA replication fork maintenance complex > component PSF2 (3); Cell cycle organisation > DNA replication > initiation > GINS DNA replication fork maintenance complex > component PSF3 (7); Cell cycle organisation > DNA replication > initiation > GINS DNA replication fork maintenance complex > component SLD5 (3)
